Riboflavin, FMN and FAD biosynthesis in Brachypodium distachyon

Organism: Brachypodium distachyon. PlantSEED functional roles with their genes and reactions; genes were assigned by protein similarity to curated Arabidopsis enzymes.

GTP cyclohydrolase II (EC 3.5.4.25)
  genes: Bradi3g38570.1, Bradi3g46530.1, Bradi3g46520.2, Bradi2g23220.1
  3 H2O + GTP => PPi + Formate + 2 H+ + 2,5-Diamino-6-(5'-phosphoribosylamino)-4-pyrimidineone
Diaminohydroxyphosphoribosylaminopyrimidine deaminase (EC 3.5.4.26)
  genes: Bradi1g77370.2, Bradi3g43370.2
  H2O + H+ + 2,5-Diamino-6-(5'-phosphoribosylamino)-4-pyrimidineone => NH3 + 5-Amino-6--5-phosphoribosylaminouracil
5-amino-6-(5-phosphoribosylamino)uracil reductase (EC 1.1.1.193)
  genes: Bradi1g77370.2, Bradi3g43370.2
  NADP + 5-Amino-6--5-phosphoribitylaminouracil <=> NADPH + H+ + 5-Amino-6--5-phosphoribosylaminouracil
6,7-dimethyl-8-ribityllumazine synthase (EC 2.5.1.78)
  genes: Bradi3g48435.1, Bradi1g10780.2
  4--1-D-Ribitylamino-5-aminouracil + 3-4-dihydroxy-2-butanone4-phosphate => 2 H2O + Phosphate + 6-7-Dimethyl-8--1-D-ribityllumazine
Riboflavin synthase eubacterial/eukaryotic (EC 2.5.1.9)
  genes: Bradi4g05560.1
  2 6-7-Dimethyl-8--1-D-ribityllumazine => Riboflavin + 4--1-D-Ribitylamino-5-aminouracil
Riboflavin kinase (EC 2.7.1.26)
  genes: Bradi5g24050.1, Bradi2g50350.1
  ATP + Riboflavin <=> ADP + FMN + H+
FMN adenylyltransferase (EC 2.7.7.2)
  genes: Bradi1g05116.2
  ATP + FMN + H+ <=> PPi + FAD
FMN adenylyltransferase, type 2 eukaryotic (EC 2.7.7.2)
  genes: Bradi2g09400.2, Bradi2g09380.1
  ATP + FMN + H+ <=> PPi + FAD
FAD pyrophosphatase (EC 3.6.1.18)
  genes: Bradi4g37360.1
  H2O + FAD => AMP + FMN + 2 H+
FMN hydrolase, high substrate specificity (EC 3.1.3.-)
  genes: Bradi4g20190.2
  H2O + FMN => Phosphate + Riboflavin
3,4-dihydroxy-2-butanone 4-phosphate synthase (EC 4.1.99.12)
  genes: Bradi3g38570.1, Bradi3g46530.1, Bradi3g46520.2, Bradi2g23220.1
  D-Ribulose5-phosphate => Formate + H+ + 3-4-dihydroxy-2-butanone4-phosphate

Class: Cofactors

MetaCyc pathways covered: flavin biosynthesis I (bacteria and plants)